# Base excision repair - Xanthomonas indica
KEGG pathway xin03410
Organism: Xanthomonas indica (Prokaryotes > Bacteria > other Gammaproteobacteria > Xanthomonas)
Projected from a reference pathway through KEGG orthologs, so not all of it need apply to this organism.
Only part of this genome's gene assignments is listed here.
Class: Genetic Information Processing > Replication and repair

Genes:
  ligA (Q7W82_14310): DNA ligase (NAD+) [K01972; EC 6.5.1.2]
  polA (Q7W82_03745): DNA polymerase I [K02335; EC 2.7.7.7]
  mutY (Q7W82_10105): A/G-specific adenine glycosylase [K03575; EC 3.2.2.31]
  ung (Q7W82_20385): uracil-DNA glycosylase [K03648; EC 3.2.2.27]
  recJ (Q7W82_12535): single-stranded-DNA-specific exonuclease [K07462; EC 3.1.-.-]
  mutM (Q7W82_03145): formamidopyrimidine-DNA glycosylase [K10563; EC 3.2.2.23, 4.2.99.18]
  nth (Q7W82_15950): endonuclease III [K10773; EC 3.2.2.-, 4.2.99.18]
